Organism: Gemmata massiliana. Proteins placed by automatic annotation (unreviewed entries).

Member: phosphoenolpyruvate carboxykinase (GTP) (EC 4.1.1.32). Genes: pckG (SOIL9_05870, A0A6P2D908)
  oxaloacetate + GTP = phosphoenolpyruvate + GDP + CO2 [RHEA:10388]
Member: glucose-6-phosphate isomerase (EC 5.3.1.9). Genes: pgi (SOIL9_63350, A0A6P2CR62)
  alpha-D-glucose 6-phosphate = beta-D-fructose 6-phosphate [RHEA:11816]
Member: triose-phosphate isomerase (EC 5.3.1.1). Genes: tpiA (SOIL9_59720, A0A6P2CXB9)
  D-glyceraldehyde 3-phosphate = dihydroxyacetone phosphate [RHEA:18585]

Pathway: gluconeogenesis (carbohydrate biosynthesis) in Gemmata massiliana.
